PlantSEED subsystem: Polyunsaturated fatty acids biosynthesis

Organism: Erythranthe guttata. PlantSEED functional roles with their genes and reactions; genes were assigned by protein similarity to curated Arabidopsis enzymes.

Long-chain-fatty-acid--CoA ligase (EC 6.2.1.3)
  genes: Migut.A00645.1, Migut.B01857.1, Migut.C01124.1, Migut.B00284.1, Migut.D00057.1, Migut.H01281.1, Migut.O00423.1, Migut.N02009.1, Migut.L00771.1
  ATP + CoA + octanoate <=> PPi + AMP + Octanoyl-CoA
  ATP + CoA + Decanoate <=> PPi + AMP + Decanoyl-CoA
  ATP + CoA + Linoleate <=> PPi + AMP + Linoleoyl-CoA
  ATP + CoA + Palmitate <=> PPi + AMP + Palmitoyl-CoA
  ATP + CoA + Myristic acid <=> PPi + AMP + Myristoyl-CoA
  ATP + CoA + ocdca <=> PPi + AMP + strcoa
  ATP + CoA + Oleate <=> PPi + AMP + cis-octadec-9-enoyl-coa
  ATP + CoA + Nervonic acid <=> PPi + AMP + Nervonoyl-CoA
  ATP + CoA + Docosanoate <=> PPi + AMP + Behenoyl-CoA
Omega-6 fatty acid desaturase (EC 1.14.19.-)
  genes: Migut.K00333.1, Migut.D00543.1, Migut.J01830.1
  O2 + Donor-H2 + Oleoyl-groups <=> 2 H2O + Acceptor + Linoleoyl-groups
  1-(9Z-octadecenoyl)-2-(7Z,10Z-hexadecadienoyl)-3-O-beta-D-galactosyl-sn-glycerol <=> 2 H+ + 1-(9Z,12Z-octadecadienoyl)-2-(7Z,10Z-hexadecadienoyl)-3-O-beta-D-galactosyl-sn-glycerol
  1-(9Z,12Z,15Z-octadecatrienoyl)-2-(7Z-hexadecenoyl)-3-O-beta-D-galactosyl-sn-glycerol <=> 2 H+ + 1-(9Z,12Z,15Z-octadecatrienoyl)-2-(7Z,10Z-hexadecadienoyl)-3-O-beta-D-galactosyl-sn-glycerol
  1-(9Z-octadecenoyl)-2-(7Z,10Z,13Z-hexadecatrienoyl)-3-O-beta-D-galactosyl-sn-glycerol <=> 2 H+ + 1-(9Z,12Z-octadecadienoyl)-2-(7Z,10Z,13Z-hexadecatrienoyl)-3-O-beta-D-galactosyl-sn-glycerol
  1-18:1-2-16:0-digalactosyldiacylglycerol <=> 2 H+ + 1-18:2-2-16:0-digalactosyldiacylglycerol
  1-(9Z-octadecenoyl)-2-(7Z-hexadecenoyl)-3-O-beta-D-galactosyl-sn-glycerol, <=> 2 H+ + 1-(9Z,12Z-octadecadienoyl)-2-(7Z-hexadecenoyl)-3-O-beta-D-galactosyl-sn-glycerol
  1-(9Z-octadecenoyl)-2-(7Z-hexadecenoyl)-3-O-beta-D-galactosyl-sn-glycerol, <=> 2 H+ + 1-(9Z-octadecenoyl)-2-(7Z,10Z-hexadecadienoyl)-3-O-beta-D-galactosyl-sn-glycerol
  1-(9Z-octadecenoyl)-2-(3E-hexadecenoyl)-sn-glycero-3-phospho-(1'-sn-glycerol) <=> 2 H+ + 1-(9Z,12Z-octadecadienoyl)-2-(3E-hexadecenoyl)-sn-glycero-3-phospho-(1'-sn-glycerol)
  1-(9Z,12Z-octadecadienoyl)-2-(7Z-hexadecenoyl)-3-O-beta-D-galactosyl-sn-glycerol <=> 2 H+ + 1-(9Z,12Z-octadecadienoyl)-2-(7Z,10Z-hexadecadienoyl)-3-O-beta-D-galactosyl-sn-glycerol
  1-(9Z-octadecenoyl)-2-hexadecanoyl-3-O-beta-D-galactosyl-sn-glycerol <=> 2 H+ + 1-(9Z,12Z-octadecadienoyl)-2-hexadecanoyl-3-O-beta-D-galactosyl-sn-glycerol
  1-18:1-2-16:0-phosphatidylglycerol <=> 2 H+ + 1-(9Z,12Z-octadecadienoyl)-2-hexadecanoyl-sn-glycero-3-phospho-(1'-sn-glycerol)

Class: Fatty acids

MetaCyc pathways covered: linoleate biosynthesis I (plants)